Organism: Sanguibacter gelidistatuariae. Proteins placed by automatic annotation (unreviewed entries).

Member: alpha,alpha-trehalose-phosphate synthase (UDP-forming) (EC 2.4.1.15). Genes: SAMN05216410_2325 (A0A1G6PQH5)
  D-glucose 6-phosphate + UDP-alpha-D-glucose = alpha,alpha-trehalose 6-phosphate + UDP + H(+) [RHEA:18889]
Member: trehalose-phosphatase (EC 3.1.3.12). Genes: SAMN05216410_2324 (A0A1G6PSD5)
  alpha,alpha-trehalose 6-phosphate + H2O = alpha,alpha-trehalose + phosphate [RHEA:23420]
Other members. Genes: SAMN05216410_2726 (A0A1G6RPG6)

Pathway: trehalose biosynthesis (glycan biosynthesis) in Sanguibacter gelidistatuariae.
